Organism: Aliiruegeria lutimaris. Proteins placed by automatic annotation (unreviewed entries).

Sub-pathway: 4-methyl-5-(2-phosphoethyl)-thiazole from 5-(2-hydroxyethyl)-4-methylthiazole
Step 1 of 1: hydroxyethylthiazole kinase (EC 2.7.1.50). Genes: SAMN04488026_100240 (A0A1G8JR05)
  5-(2-hydroxyethyl)-4-methylthiazole + ATP = 4-methyl-5-(2-phosphooxyethyl)-thiazole + ADP + H(+) [RHEA:24212]

Sub-pathway: thiamine phosphate from 4-amino-2-methyl-5-diphosphomethylpyrimidine and 4-methyl-5-(2-phosphoethyl)-thiazole
Step 1 of 1: thiamine phosphate synthase (EC 2.5.1.3). Genes: thiE (SAMN04488026_100241, A0A1G8JRB7)
  4-methyl-5-(2-phosphooxyethyl)-thiazole + 4-amino-2-methyl-5-(diphosphooxymethyl)pyrimidine + H(+) = thiamine phosphate + diphosphate [RHEA:22328]
  2-[(2R,5Z)-2-carboxy-4-methylthiazol-5(2H)-ylidene]ethyl phosphate + 4-amino-2-methyl-5-(diphosphooxymethyl)pyrimidine + 2 H(+) = thiamine phosphate + CO2 + diphosphate [RHEA:47844]
  2-(2-carboxy-4-methylthiazol-5-yl)ethyl phosphate + 4-amino-2-methyl-5-(diphosphooxymethyl)pyrimidine + 2 H(+) = thiamine phosphate + CO2 + diphosphate [RHEA:47848]

Not placed at a step:
Other members. Genes: SAMN04488026_100243 (A0A1G8JRL6)

Pathway: thiamine diphosphate biosynthesis (cofactor biosynthesis) in Aliiruegeria lutimaris.
